One subsystem of fwgem Scytosiphon promiscuus MALE, a genome-scale metabolic model of Scytosiphon promiscuus: 5 reactions and 10 genes.

reaction | equation | compartment | EC | gene rule | PMID
Uroporphyrinogen-III carboxy-lyase | uroporphyrinogen-III + 4 H+ -> coproporphyrinogen III + 4 CO2 | cytosol | - | (S_promiscuus_M_contig44_13508_1) or (S_promiscuus_M_contig36_11069_1) or (S_promiscuus_M_contig44_13505_1) | -
Coproporphyrinogen:oxygen oxidoreductase(decarboxylating) | coproporphyrinogen III + dioxygen + 2 H+ -> protoporphyrinogen IX + 2 CO2 + 2 H2O | cytosol | - | (S_promiscuus_M_contig22_6479_1) or (S_promiscuus_M_contig21_6280_1) | -
Protoporphyrinogen-IX:oxygen oxidoreductase | protoporphyrinogen IX + 3 dioxygen -> protoporphyrin IX + 3 hydrogen peroxide | cytosol | - | S_promiscuus_M_contig52_15354_1 | -
Mg-protoporphyrin IX magnesium-lyase | ATP + protoporphyrin IX + Mg2+ + H2O -> 3 H+ + Mg-protoporphyrin + phosphate + ADP | cytosol | - | (S_promiscuus_M_contig50_15028_1) or (S_promiscuus_M_contig2_4725_1) or (S_promiscuus_M_contig4_12036_1) | -
S-adenosyl-L-methionine:magnesium-protoporphyrin-IX | S-adenosyl-L-methionine + Mg-protoporphyrin -> S-adenosyl-L-homocysteine + magnesium-protoporphyrin IX 13-monomethyl ester | cytosol | - | S_promiscuus_M_contig2_5246_1 | -

Genes: S_promiscuus_M_contig52_15354_1, S_promiscuus_M_contig2_5246_1, S_promiscuus_M_contig22_6479_1, S_promiscuus_M_contig21_6280_1, S_promiscuus_M_contig50_15028_1, S_promiscuus_M_contig2_4725_1, S_promiscuus_M_contig4_12036_1, S_promiscuus_M_contig44_13508_1, S_promiscuus_M_contig36_11069_1, S_promiscuus_M_contig44_13505_1

Subsystem: 3,8-divinyl-chlorophyllide a biosynthesis III (aerobic, light independent)